LPS lipid A biosynthesis in Palleronia aestuarii

Class: Bacterial outer membrane biogenesis. Proteins placed by automatic annotation (unreviewed entries).

Member: UDP-N-acetylglucosamine diphosphorylase (EC 2.7.7.23); glucosamine-1-phosphate N-acetyltransferase (EC 2.3.1.157). Genes: glmU (LX81_01374, A0A2W7Q794)
  N-acetyl-alpha-D-glucosamine 1-phosphate + UTP + H(+) = UDP-N-acetyl-alpha-D-glucosamine + diphosphate [RHEA:13509]
  alpha-D-glucosamine 1-phosphate + acetyl-CoA = N-acetyl-alpha-D-glucosamine 1-phosphate + CoA + H(+) [RHEA:13725]
Member: UDP-3-O-(3-hydroxymyristoyl)glucosamine N-acyltransferase (EC 2.3.1.191). Genes: lpxD (LX81_01124, A0A2W7NEZ8)
  a UDP-3-O-[(3R)-3-hydroxyacyl]-alpha-D-glucosamine + a (3R)-hydroxyacyl-[ACP] = a UDP-2-N,3-O-bis[(3R)-3-hydroxyacyl]-alpha-D-glucosamine + holo-[ACP] + H(+) [RHEA:53836]
